# Secondary metabolism > nitrogen-containing secondary compounds > glucosinolates > glucosinolate synthesis > methionine analog aminotransferase (MAAT)

Organism: Arabidopsis thaliana
Source: MapMan bin assignment (Mercator4 X4, Ensembl Plants 39)

Genes assigned to this bin (1):
- BCAT4 (branched-chain aminotransferase4)

Identifier: 9.3.3.1.1
Parent bin: Secondary metabolism > nitrogen-containing secondary compounds > glucosinolates > glucosinolate synthesis
